Pyridoxal 5'-phosphate salvage in Acyrthosiphon pisum

Class: Cofactor metabolism. Proteins placed by automatic annotation (unreviewed entries).

Other members. Genes: ACYPI005823 (C4WTK8), ACYPI001249 (C4WY95), 100164964 (A0A8R1THT1)
